Pathway: Polyketide sugar unit biosynthesis - Streptomyces bingchenggensis
KEGG pathway sbh00523
Organism: Streptomyces bingchenggensis (Prokaryotes > Bacteria > Actinomycetota > Streptomyces)
Genes are placed on KEGG's reference pathway by orthology. The organism may not use every step.
Class: Metabolism > Metabolism of terpenoids and polyketides

dTDP-L-Rha biosynthesis, Glc-1P => dTDP-L-Rha (module M00793, complete in this genome):
(1) D-Glucose 1-phosphate => dTDP-glucose. dTTP + D-Glucose 1-phosphate <=> Diphosphate + dTDP-glucose (R02328, EC 2.7.7.24). Catalysed by glucose-1-phosphate thymidylyltransferase: SBI_06864, nanG1 (SBI_08408), SBI_09444.
(2) dTDP-glucose => dTDP-4-oxo-6-deoxy-D-glucose. dTDP-glucose <=> dTDP-4-oxo-6-deoxy-D-glucose + H2O (R06513, EC 4.2.1.46). Catalysed by dTDP-glucose 4,6-dehydratase: SBI_06865, nanG2 (SBI_08409), SBI_09445.
(3) dTDP-4-oxo-6-deoxy-D-glucose <=> dTDP-4-dehydro-beta-L-rhamnose (R06514, EC 5.1.3.13). Catalysed by dTDP-4-dehydrorhamnose 3,5-epimerase: SBI_09443, SBI_09561.
(4) dTDP-4-dehydro-beta-L-rhamnose => dTDP-L-rhamnose. dTDP-L-rhamnose + NADP+ <=> dTDP-4-dehydro-beta-L-rhamnose + NADPH + H+ (R02777, EC 1.1.1.133). Catalysed by dTDP-4-dehydrorhamnose reductase: SBI_09447, SBI_09359.

dTDP-L-mycarose biosynthesis (module M00798, partly present):
(1) dTDP-4-oxo-6-deoxy-D-glucose => dTDP-3,4-dioxo-2,6-dideoxy-D-glucose. dTDP-4-oxo-6-deoxy-D-glucose <=> dTDP-3,4-dioxo-2,6-dideoxy-D-glucose + H2O (R05518, EC 4.2.1.159). Catalysed by dTDP-4-dehydro-6-deoxy-alpha-D-glucopyranose 2,3-dehydratase: SBI_06874, SBI_01545.
(2) dTDP-3,4-dioxo-2,6-dideoxy-D-glucose => dTDP-4-oxo-2,6-dideoxy-D-allose. dTDP-3,4-dioxo-2,6-dideoxy-D-glucose + NADPH + H+ <=> dTDP-4-oxo-2,6-dideoxy-D-allose + NADP+ (R11051, EC 1.1.1.-). Catalysed by NDP-hexose C3-ketoreductase / dTDP-4-oxo-2-deoxy-alpha-D-pentos-2-ene 2,3-reductase: SBI_00412.
(3) dTDP-4-oxo-2,6-dideoxy-D-allose => dTDP-3-methyl-4-oxo-2,6-dideoxy-D-glucose. Reaction R08933. No gene is listed for this step.
(4) dTDP-3-methyl-4-oxo-2,6-dideoxy-D-glucose <=> dTDP-3-methyl-4-oxo-2,6-dideoxy-L-allose (R08934, EC 5.1.3.-). Catalysed by NDP-hexose 5-epimerase: SBI_06869.
(5) dTDP-3-methyl-4-oxo-2,6-dideoxy-L-allose => dTDP-L-mycarose. Reaction R06436. No gene is listed for this step.

dTDP-D-forosamine biosynthesis (module M00802, partly present):
(1) dTDP-4-oxo-6-deoxy-D-glucose => dTDP-3,4-dioxo-2,6-dideoxy-D-glucose. Reaction R05518 (SBI_06874, SBI_01545), as in step 1 of module M00798.
(2) dTDP-3,4-dioxo-2,6-dideoxy-D-glucose => dTDP-4-oxo-2,6-dideoxy-D-glucose. dTDP-3,4-dioxo-2,6-dideoxy-D-glucose + NADPH + H+ <=> dTDP-4-oxo-2,6-dideoxy-D-glucose + NADP+ (R05526, EC 1.1.1.384). Catalysed by dTDP-3,4-didehydro-2,6-dideoxy-alpha-D-glucose 3-reductase: SBI_06875.
(3) dTDP-4-oxo-2,6-dideoxy-D-glucose => dTDP-4-oxo-2,3,6-trideoxy-D-glucose. dTDP-4-oxo-2,6-dideoxy-D-glucose + Reduced ferredoxin + H+ <=> dTDP-4-oxo-2,3,6-trideoxy-D-glucose + H2O + Oxidized ferredoxin (R08930, EC 4.2.1.164). Catalysed by dTDP-4-dehydro-2,6-dideoxy-D-glucose 3-dehydratase: SBI_06871, nanG3 (SBI_08410).
(4) dTDP-4-oxo-2,3,6-trideoxy-D-glucose => dTDP-4-amino-2,3,4,6-tetradeoxy-D-glucose. Reaction R08931. No gene is listed for this step.
(5) dTDP-4-amino-2,3,4,6-tetradeoxy-D-glucose => dTDP-D-forosamine. Reaction R08932. No gene is listed for this step.

Further reactions:
  dTDP-4-oxo-2-deoxy-alpha-D-pentos-2-ene => dTDP-4-oxo-2-deoxy-beta-L-xylose. dTDP-4-oxo-2-deoxy-alpha-D-pentos-2-ene + NADPH + H+ <=> dTDP-4-oxo-2-deoxy-beta-L-xylose + NADP+ (R11474, EC 1.1.1.-). Catalysed by NDP-hexose C3-ketoreductase / dTDP-4-oxo-2-deoxy-alpha-D-pentos-2-ene 2,3-reductase: SBI_00412.
  dTDP-6-deoxy-beta-L-talose <=> dTDP-L-rhamnose (R10279, EC 5.1.3.25). Catalysed by dTDP-L-rhamnose 4-epimerase: SBI_01951.

Compounds on the reference map, across all species:
D-Glucose 1-phosphate; dTDP-4-dehydro-beta-L-rhamnose; dTDP-glucose; dTDP-6-deoxy-beta-L-talose; dTDP-L-rhamnose; dTDP-4-amino-4,6-dideoxy-D-glucose; dTDP-D-glucuronate; dTDP-3,4-dioxo-2,6-dideoxy-D-glucose; dTDP-D-fucose; dTDP-4-dimethylamino-4,6-dideoxy-5-C-methyl-D-allose; dTDP-4-oxo-5-C-methyl-L-rhamnose; dTDP-4-amino-4,6-dideoxy-5-C-methyl-D-allose; dTDP-4-oxo-6-deoxy-D-glucose; dTDP-3-oxo-6-deoxy-D-glucose; dTDP-3-oxo-4,6-dideoxy-D-glucose; dTDP-3-amino-3,4,6-trideoxy-D-glucose; dTDP-D-desosamine; dTDP-6-deoxy-D-allose; dTDP-3-methyl-4-oxo-2,6-dideoxy-L-allose; dTDP-L-mycarose; Maltol; dTDP-L-megosamine; dTDP-L-olivose; dTDP-L-oleandrose; dTDP-4-oxo-2,6-dideoxy-D-glucose; dTDP-3-amino-3,6-dideoxy-D-glucose; dTDP-4-oxo-6-deoxy-D-allose; dTDP-4-oxo-2,6-dideoxy-L-mannose; dTDP-4-oxo-2,6-dideoxy-D-allose; dTDP-D-mycaminose; dTDP-3-amino-2,3,6-trideoxy-4-keto-D-glucose; dTDP-5-dimethyl-L-lyxose; dTDP-3-oxo-2,6-dideoxy-D-glucose; dTDP-2,6-dideoxy-D-kanosamine; dTDP-D-angolosamine; dTDP-4-oxo-2,3,6-trideoxy-D-glucose; dTDP-4-amino-2,3,4,6-tetradeoxy-D-glucose; dTDP-D-forosamine; dTDP-3-methyl-4-oxo-2,6-dideoxy-D-glucose; dTDP-3-amino-3,6-dideoxy-alpha-D-galactopyranose; dTDP-3-dimethylamino-3,6-dideoxy-alpha-D-galactopyranose; dTDP-3-dehydro-6-deoxy-alpha-D-galactopyranose; dTDP-3-acetamido-3,6-dideoxy-alpha-D-galactopyranose; dTDP-alpha-D-fucofuranose; dTDP-3-O-methyl-4-oxo-2,6-dideoxy-L-mannose; dTDP-3-N,N-dimethylamino-2,3,6-trideoxy-4-keto-D-glucose; dTDP-3-N,N-dimethylamino-4-oxo-2,3,6-trideoxy-L-allose; dTDP-4-hydroxyamino-4,6-dideoxy-alpha-D-glucose; dTDP-4-deoxy-4-thio-alpha-D-digitoxose; dTDP-3-O-methyl-beta-L-rhamnose; dTDP-4-oxo-alpha-D-xylose; dTDP-4-oxo-2-deoxy-alpha-D-pentos-2-ene; dTDP-4-oxo-2-deoxy-beta-L-xylose; dTDP-4-amino-2,4-dideoxy-beta-L-xylose; dTDP-4-methylamino-2,4-dideoxy-beta-L-xylose; dTDP-4-ethylamino-3-O-methyl-2,4-dideoxy-L-threo-pentopyranose; dTDP-3-methyl-4-oxo-alpha-D-ribopyranose; dTDP-madurosamine

Modules complete in this genome:
  dTDP-L-Rha biosynthesis, Glc-1P => dTDP-L-Rha (M00793)

Related pathways:
  Novobiocin biosynthesis; Amino sugar and nucleotide sugar metabolism; Streptomycin biosynthesis; Biosynthesis of enediyne antibiotics
